Organism: Oryza brachyantha
Source: MapMan bin assignment (PLAZA 5.0)

Genes assigned to this bin (1):
- LOC102709312 (uncharacterized LOC102709312)

MapMan bin: Chromatin organisation > nucleosome remodeling > SWI/SNF chromatin remodeling complexes > plant-specific components > component G2481-1
Identifier: 12.4.1.3.2
Parent bin: Chromatin organisation > nucleosome remodeling > SWI/SNF chromatin remodeling complexes > plant-specific components
